cellulose biosynthesis

Organism: Chlamydomonas reinhardtii
Source: ChlamyCyc 9.0 (computationally predicted pathway/genome database)

Identifier: PWY-1001
Pathway class: Primary Cell Wall; Polysaccharide Biosynthesis; Secondary Cell Wall
Evidence: curator inference

Summary:
Supporting evidence for this pathway in Chlamydomonas reinhardtii: This pathway is on the list of Ubiquitous Plant Pathways, which includes pathways that are thought to be present in all or most land plants. 

Summary from MetaCyc:

Cellulose is the most abundant organic polymer found in nature. It is produced by plants, some animals, algae, fungi, flagellates and bacteria such as Komagataeibacter xylinus, Agrobacterium tumefaciens and Rhizobium spp. [PMID 2030672]. Cellulose is an intrinsic structural component of plant primary and secondary cell walls, building a network with other carbohydrate polymers. Bacteria generally produce cellulose as an extracellular component for mechanical and chemical protection, but it can also be used to facilitate cell adhesion to host tissue [PMID 7462151]. Cellulose accounts for about 20% (by weight) of the plant primary cell walls, and about 50% of the secondary cell walls.

The primary structure of cellulose is a linear array of D-glucose molecules joined by β (1,4) glycosyl linkage. The biosynthesis of cellulose is catalyzed by the cellulose synthase enzyme complex which is visualized as rosettes located in the plasma membrane. It is proposed that each rosette is composed of six subunits, and each rosette subunit in turn is composed of 6 cellulose synthases. Each individual cellulose synthase catalyzes the formation of one glucan chain which then associates with neighbor chains of the same rosette to form cellulose microfibrils [PMID 12514238].

In Arabidopsis the substrate for cellulose synthesis is UDP-glucose channeled from sucrose degradation. At least six cellulose synthase genes were shown to be required in cellulose synthesis in Arabidopsis. CesA1, CesA3, and CesA6 are involved in cellulose biosynthesis in the primary walls. CesA4, CesA7, and CesA8 are involved in cellulose synthesis in the secondary walls. Mutant and mutant complementation analysis indicate that these isoforms of cellulose synthase are not functionally redundant. 

It was hypothesized that cellulose synthesis requires a primer, similar to glycogen biosynthesis. Recent work in cotton has shown that sitosterol-β-glucose can serve as a primer. UDP-glucose can be used to form sterol cellodextrins from sitosterol-β-glucose, presumably catalyzed by a cellulose synthase [PMID 11778054]. 

It has been shown that in addition to cellulose synthase 1,4-β-D-glucan 4-glucanohydrolase is also required in cellulose biosynthesis. It is possibly involved in trimming off defective glucans from the growing microfibrils, or cleaving off the sitosterol-β-glucose primer from the growing glucan chains [PMID 11351091].

Steps:
1. UDP-α-D-glucose + cellulose => cellulose + UDP (EC 2.4.1.12; CELLULOSE-SYNTHASE-UDP-FORMING-RXN)
   no enzyme is linked to this step in the database
